Pathway: Proteasome - Dinoponera quadriceps
KEGG pathway dqu03050
Organism: Dinoponera quadriceps (Eukaryotes > Animals > Insects > Hymenoptera)
Genes are placed on KEGG's reference pathway by orthology. The organism may not use every step.
Class: Genetic Information Processing > Folding, sorting and degradation

[Genes]
Rpn3 (106745135): probable 26S proteasome non-ATPase regulatory subunit 3 [K03033]
106742545: 26S proteasome non-ATPase regulatory subunit 9 [K06693]
Rpn5 (106742111): 26S proteasome non-ATPase regulatory subunit 12 [K03035]
Rpn6 (106742347): 26S proteasome non-ATPase regulatory subunit 11 [K03036]
Rpn7 (106746460): 26S proteasome non-ATPase regulatory subunit 6 [K03037]
Rpn8 (106749574): 26S proteasome non-ATPase regulatory subunit 7 [K03038]
Rpn9 (106744111): 26S proteasome non-ATPase regulatory subunit 13 [K03039]
Rpn11 (106746828): 26S proteasome non-ATPase regulatory subunit 14 [K03030]
Rpn12 (106745178): 26S proteasome non-ATPase regulatory subunit 8 [K03031]
Sem1 (106741229): 26S proteasome complex subunit DSS1 [K10881]
Rpn10 (106744740): 26S proteasome non-ATPase regulatory subunit 4 isoform X1 [K03029]
Rpn1 (106747281): 26S proteasome non-ATPase regulatory subunit 2 [K03028]
Rpn2 (106745055): 26S proteasome non-ATPase regulatory subunit 1 [K03032]
Rpn13 (106745277): proteasomal ubiquitin receptor ADRM1 isoform X1 [K06691]
Rpt1 (106751623): 26S protease regulatory subunit 7 [K03061]
Rpt2 (106740794): 26S protease regulatory subunit 4 [K03062]
Rpt6 (106747068): 26S protease regulatory subunit 8 [K03066]
Rpt4 (106747599): 26S protease regulatory subunit 10B [K03064]
Rpt5 (106743945): 26S protease regulatory subunit 6A-B [K03065]
Rpt3 (106740601): 26S protease regulatory subunit 6B [K03063]
REG (106742391): proteasome activator complex subunit 3 isoform X1 [K06698]
106750347: proteasome activator complex subunit 4B-like [K06699]
106747762: proteasome subunit alpha type-6-like [K02730; EC 3.4.25.1]
Prosalpha2 (106749696): proteasome subunit alpha type-2 [K02726; EC 3.4.25.1]
Prosalpha3 (106743672): proteasome subunit alpha type-4 [K02728; EC 3.4.25.1]
106743603: uncharacterized protein LOC106743603 [K02728; EC 3.4.25.1]
Prosalpha4 (106740551): proteasome subunit alpha type-7-1 [K02731; EC 3.4.25.1]
Prosalpha5 (106741889): proteasome subunit alpha type-5 [K02729; EC 3.4.25.1]
Prosalpha6 (106750844): proteasome subunit alpha type-1 [K02725; EC 3.4.25.1]
Prosalpha7 (106745686): proteasome subunit alpha type-3 [K02727; EC 3.4.25.1]
Prosbeta1 (106746891): proteasome subunit beta type-6 [K02738; EC 3.4.25.1]
Prosbeta2 (106740838): proteasome subunit beta type-7 [K02739; EC 3.4.25.1]
Prosbeta3 (106742994): proteasome subunit beta type-3 isoform X1 [K02735; EC 3.4.25.1]
106743659: proteasome subunit beta type-2-like [K02734; EC 3.4.25.1]
Prosbeta5 (106751797): proteasome subunit beta type-5 [K02737; EC 3.4.25.1]
Prosbeta6 (106744271): proteasome subunit beta type-1 [K02732; EC 3.4.25.1]
Prosbeta7 (106745553): proteasome subunit beta type-4 [K02736; EC 3.4.25.1]
PI31 (106744920): proteasome inhibitor PI31 subunit [K06700]
Pomp (106742496): proteasome maturation protein [K11599]
